Organism: Aquilegia oxysepala
Source: MapMan bin assignment (PLAZA 5.0)

Genes assigned to this bin (3):
- Aqoxy1G03020
- Aqoxy1G03458
- Aqoxy66s004

MapMan bin: External stimuli response > pathogen > pattern-triggered immunity (PTI) network > fungal elicitor response > CERK1-LYK5 chitin receptor complex > component CERK1
Identifier: 26.9.1.2.1.2
Parent bin: External stimuli response > pathogen > pattern-triggered immunity (PTI) network > fungal elicitor response > CERK1-LYK5 chitin receptor complex
